Organism: Lotus japonicus
Source: MapMan bin assignment (MapMan store resource 543)

NOC complexes (4):
lotjagi1g1v0447000, lotjagi5g1v0362500, lotjagi3g1v0409600, lotjagi2g1v0101100

Factor (2):
lotjagi3g1v0194700, lotjagi3g1v0194800

Factor (1):
lotjagi5g1v0082800

ATP-dependent factor (1):
lotjagi3g1v0418800

Factor (4):
lotjagi1g1v0308000, lotjagi1g1v0441200, lotjagi2g1v0224200, lotjagi3g1v0030300

Factor (1):
lotjagi6g1v0358000

MapMan bin: Protein biosynthesis > ribosome biogenesis > large ribosomal subunit (LSU) > LSU processome > pre-60S ribosomal subunit nuclear export
Identifier: 17.1.2.2.2
Parent bin: Protein biosynthesis > ribosome biogenesis > large ribosomal subunit (LSU) > LSU processome
Child terms with annotated genes: Protein biosynthesis > ribosome biogenesis > large ribosomal subunit (LSU) > LSU processome > pre-60S ribosomal subunit nuclear export > NOC export complexes (4); Protein biosynthesis > ribosome biogenesis > large ribosomal subunit (LSU) > LSU processome > pre-60S ribosomal subunit nuclear export > export factor (ARX1) (2); Protein biosynthesis > ribosome biogenesis > large ribosomal subunit (LSU) > LSU processome > pre-60S ribosomal subunit nuclear export > export factor (Bud20) (1); Protein biosynthesis > ribosome biogenesis > large ribosomal subunit (LSU) > LSU processome > pre-60S ribosomal subunit nuclear export > ATP-dependent export factor (MDN1) (1); Protein biosynthesis > ribosome biogenesis > large ribosomal subunit (LSU) > LSU processome > pre-60S ribosomal subunit nuclear export > export factor (NMD3) (4); Protein biosynthesis > ribosome biogenesis > large ribosomal subunit (LSU) > LSU processome > pre-60S ribosomal subunit nuclear export > export factor (MRT4) (1)
